# Tp57577_TGAC_v2_gene35666 targets

Organism: Trifolium pratense
Source: PlantRegMap
Method: promoter scan with the factor's binding motif, no further support

Genes with the motif in their promoter (619):
Tp57577_TGAC_v2_gene37837, Tp57577_TGAC_v2_gene2292, Tp57577_TGAC_v2_gene7340, Tp57577_TGAC_v2_gene17849, Tp57577_TGAC_v2_gene31442, Tp57577_TGAC_v2_gene23800, Tp57577_TGAC_v2_gene10587, Tp57577_TGAC_v2_gene19064, Tp57577_TGAC_v2_gene24079, Tp57577_TGAC_v2_gene2030, Tp57577_TGAC_v2_gene37377, Tp57577_TGAC_v2_gene26607, Tp57577_TGAC_v2_gene18183, Tp57577_TGAC_v2_gene37004, Tp57577_TGAC_v2_gene10069, Tp57577_TGAC_v2_gene28888, Tp57577_TGAC_v2_gene492, Tp57577_TGAC_v2_gene14658, Tp57577_TGAC_v2_gene19265, Tp57577_TGAC_v2_gene39565, Tp57577_TGAC_v2_gene8707, Tp57577_TGAC_v2_gene21181, Tp57577_TGAC_v2_gene28409, Tp57577_TGAC_v2_gene38347, Tp57577_TGAC_v2_gene1245,
Tp57577_TGAC_v2_gene6249, Tp57577_TGAC_v2_gene29515, Tp57577_TGAC_v2_gene9292, Tp57577_TGAC_v2_gene20257, Tp57577_TGAC_v2_gene16474, Tp57577_TGAC_v2_gene21061, Tp57577_TGAC_v2_gene2838, Tp57577_TGAC_v2_gene23913, Tp57577_TGAC_v2_gene9889, Tp57577_TGAC_v2_gene32737, Tp57577_TGAC_v2_gene1832, Tp57577_TGAC_v2_gene5115, Tp57577_TGAC_v2_gene17044, Tp57577_TGAC_v2_gene24954, Tp57577_TGAC_v2_gene30220, Tp57577_TGAC_v2_gene17299, Tp57577_TGAC_v2_gene32239, Tp57577_TGAC_v2_gene30942, Tp57577_TGAC_v2_gene22268, Tp57577_TGAC_v2_gene1198, Tp57577_TGAC_v2_gene38391, Tp57577_TGAC_v2_gene16397, Tp57577_TGAC_v2_gene28495, Tp57577_TGAC_v2_gene2244, Tp57577_TGAC_v2_gene29026,
Tp57577_TGAC_v2_gene8057, Tp57577_TGAC_v2_gene30022, Tp57577_TGAC_v2_gene28656, Tp57577_TGAC_v2_gene37598, Tp57577_TGAC_v2_gene15342, Tp57577_TGAC_v2_gene14140, Tp57577_TGAC_v2_gene19533, Tp57577_TGAC_v2_gene15113, Tp57577_TGAC_v2_gene28738, Tp57577_TGAC_v2_gene38776, Tp57577_TGAC_v2_gene23569, Tp57577_TGAC_v2_gene21771, Tp57577_TGAC_v2_gene4624, Tp57577_TGAC_v2_gene25343, Tp57577_TGAC_v2_gene35362, Tp57577_TGAC_v2_gene28039, Tp57577_TGAC_v2_gene342, Tp57577_TGAC_v2_gene4598, Tp57577_TGAC_v2_gene6913, Tp57577_TGAC_v2_gene1088, Tp57577_TGAC_v2_gene35775, Tp57577_TGAC_v2_gene27379, Tp57577_TGAC_v2_gene28735, Tp57577_TGAC_v2_gene11661, Tp57577_TGAC_v2_gene29148,
Tp57577_TGAC_v2_gene21754, Tp57577_TGAC_v2_gene18440, Tp57577_TGAC_v2_gene19241, Tp57577_TGAC_v2_gene11800, Tp57577_TGAC_v2_gene12794, Tp57577_TGAC_v2_gene14078, Tp57577_TGAC_v2_gene38970, Tp57577_TGAC_v2_gene36932, Tp57577_TGAC_v2_gene30180, Tp57577_TGAC_v2_gene20054, Tp57577_TGAC_v2_gene36029, Tp57577_TGAC_v2_gene2981, Tp57577_TGAC_v2_gene3408, Tp57577_TGAC_v2_gene14943, Tp57577_TGAC_v2_gene33341, Tp57577_TGAC_v2_gene11184, Tp57577_TGAC_v2_gene31381, Tp57577_TGAC_v2_gene26353, Tp57577_TGAC_v2_gene8079, Tp57577_TGAC_v2_gene26893, Tp57577_TGAC_v2_gene3445, Tp57577_TGAC_v2_gene2863, Tp57577_TGAC_v2_gene8643, Tp57577_TGAC_v2_gene31392, Tp57577_TGAC_v2_gene13675,
Tp57577_TGAC_v2_gene37237, Tp57577_TGAC_v2_gene39919, Tp57577_TGAC_v2_gene32475, Tp57577_TGAC_v2_gene38836, Tp57577_TGAC_v2_gene7858, Tp57577_TGAC_v2_gene25043, Tp57577_TGAC_v2_gene38448, Tp57577_TGAC_v2_gene19781, Tp57577_TGAC_v2_gene2168, Tp57577_TGAC_v2_gene28366, Tp57577_TGAC_v2_gene21154, Tp57577_TGAC_v2_gene1456, Tp57577_TGAC_v2_gene7263, Tp57577_TGAC_v2_gene31980, Tp57577_TGAC_v2_gene32438, Tp57577_TGAC_v2_gene39573, Tp57577_TGAC_v2_gene220, Tp57577_TGAC_v2_gene13477, Tp57577_TGAC_v2_gene18326, Tp57577_TGAC_v2_gene31690, Tp57577_TGAC_v2_gene12523, Tp57577_TGAC_v2_gene17524, Tp57577_TGAC_v2_gene33715, Tp57577_TGAC_v2_gene24737, Tp57577_TGAC_v2_gene1053,
Tp57577_TGAC_v2_gene7242, Tp57577_TGAC_v2_gene32144, Tp57577_TGAC_v2_gene23892, Tp57577_TGAC_v2_gene13423, Tp57577_TGAC_v2_gene16684, Tp57577_TGAC_v2_gene24967, Tp57577_TGAC_v2_gene38230, Tp57577_TGAC_v2_gene20547, Tp57577_TGAC_v2_gene10756, Tp57577_TGAC_v2_gene39108, Tp57577_TGAC_v2_gene2190, Tp57577_TGAC_v2_gene15859, Tp57577_TGAC_v2_gene25647, Tp57577_TGAC_v2_gene7234, Tp57577_TGAC_v2_gene29076, Tp57577_TGAC_v2_gene39649, Tp57577_TGAC_v2_gene30355, Tp57577_TGAC_v2_gene22387, Tp57577_TGAC_v2_gene18093, Tp57577_TGAC_v2_gene25435, Tp57577_TGAC_v2_gene23315, Tp57577_TGAC_v2_gene13013, Tp57577_TGAC_v2_gene25372, Tp57577_TGAC_v2_gene37352, Tp57577_TGAC_v2_gene32246,
Tp57577_TGAC_v2_gene8545, Tp57577_TGAC_v2_gene12263, Tp57577_TGAC_v2_gene23083, Tp57577_TGAC_v2_gene24726, Tp57577_TGAC_v2_gene23147, Tp57577_TGAC_v2_gene11153, Tp57577_TGAC_v2_gene30203, Tp57577_TGAC_v2_gene4557, Tp57577_TGAC_v2_gene37065, Tp57577_TGAC_v2_gene11251, Tp57577_TGAC_v2_gene19786, Tp57577_TGAC_v2_gene30394, Tp57577_TGAC_v2_gene21800, Tp57577_TGAC_v2_gene24751, Tp57577_TGAC_v2_gene29923, Tp57577_TGAC_v2_gene16843, Tp57577_TGAC_v2_gene29671, Tp57577_TGAC_v2_gene20632, Tp57577_TGAC_v2_gene7341, Tp57577_TGAC_v2_gene28124, Tp57577_TGAC_v2_gene12330, Tp57577_TGAC_v2_gene32649, Tp57577_TGAC_v2_gene14309, Tp57577_TGAC_v2_gene3596, Tp57577_TGAC_v2_gene9746,
Tp57577_TGAC_v2_gene23343, Tp57577_TGAC_v2_gene3509, Tp57577_TGAC_v2_gene37375, Tp57577_TGAC_v2_gene33918, Tp57577_TGAC_v2_gene9303, Tp57577_TGAC_v2_gene37626, Tp57577_TGAC_v2_gene38624, Tp57577_TGAC_v2_gene28878, Tp57577_TGAC_v2_gene8670, Tp57577_TGAC_v2_gene14915, Tp57577_TGAC_v2_gene35422, Tp57577_TGAC_v2_gene26799, Tp57577_TGAC_v2_gene28129, Tp57577_TGAC_v2_gene9640, Tp57577_TGAC_v2_gene21357, Tp57577_TGAC_v2_gene10747, Tp57577_TGAC_v2_gene19163, Tp57577_TGAC_v2_gene33541, Tp57577_TGAC_v2_gene28077, Tp57577_TGAC_v2_gene33174, Tp57577_TGAC_v2_gene16417, Tp57577_TGAC_v2_gene26356, Tp57577_TGAC_v2_gene16839, Tp57577_TGAC_v2_gene31347, Tp57577_TGAC_v2_gene37791,
Tp57577_TGAC_v2_gene13313, Tp57577_TGAC_v2_gene25787, Tp57577_TGAC_v2_gene15125, Tp57577_TGAC_v2_gene5209, Tp57577_TGAC_v2_gene38809, Tp57577_TGAC_v2_gene17898, Tp57577_TGAC_v2_gene30834, Tp57577_TGAC_v2_gene40100, Tp57577_TGAC_v2_gene35300, Tp57577_TGAC_v2_gene27389, Tp57577_TGAC_v2_gene34992, Tp57577_TGAC_v2_gene34664, Tp57577_TGAC_v2_gene37773, Tp57577_TGAC_v2_gene22965, Tp57577_TGAC_v2_gene29528, Tp57577_TGAC_v2_gene29788, Tp57577_TGAC_v2_gene24718, Tp57577_TGAC_v2_gene33257, Tp57577_TGAC_v2_gene2421, Tp57577_TGAC_v2_gene22331, Tp57577_TGAC_v2_gene18066, Tp57577_TGAC_v2_gene16015, Tp57577_TGAC_v2_gene7568, Tp57577_TGAC_v2_gene20723, Tp57577_TGAC_v2_gene17871,
Tp57577_TGAC_v2_gene38273, Tp57577_TGAC_v2_gene22352, Tp57577_TGAC_v2_gene4214, Tp57577_TGAC_v2_gene8528, Tp57577_TGAC_v2_gene22743, Tp57577_TGAC_v2_gene18445, Tp57577_TGAC_v2_gene31431, Tp57577_TGAC_v2_gene13680, Tp57577_TGAC_v2_gene37411, Tp57577_TGAC_v2_gene3915, Tp57577_TGAC_v2_gene9133, Tp57577_TGAC_v2_gene36864, Tp57577_TGAC_v2_gene6776, Tp57577_TGAC_v2_gene30005, Tp57577_TGAC_v2_gene12392, Tp57577_TGAC_v2_gene14018, Tp57577_TGAC_v2_gene25993, Tp57577_TGAC_v2_gene31604, Tp57577_TGAC_v2_gene6076, Tp57577_TGAC_v2_gene29750, Tp57577_TGAC_v2_gene6220, Tp57577_TGAC_v2_gene4606, Tp57577_TGAC_v2_gene37345, Tp57577_TGAC_v2_gene28067, Tp57577_TGAC_v2_gene22862,
Tp57577_TGAC_v2_gene19261, Tp57577_TGAC_v2_gene26360, Tp57577_TGAC_v2_gene1236, Tp57577_TGAC_v2_gene30447, Tp57577_TGAC_v2_gene18149, Tp57577_TGAC_v2_gene20622, Tp57577_TGAC_v2_gene17050, Tp57577_TGAC_v2_gene14327, Tp57577_TGAC_v2_gene18441, Tp57577_TGAC_v2_gene20277, Tp57577_TGAC_v2_gene24770, Tp57577_TGAC_v2_gene35353, Tp57577_TGAC_v2_gene14797, Tp57577_TGAC_v2_gene32229, Tp57577_TGAC_v2_gene24165, Tp57577_TGAC_v2_gene22559, Tp57577_TGAC_v2_gene4248, Tp57577_TGAC_v2_gene31289, Tp57577_TGAC_v2_gene30747, Tp57577_TGAC_v2_gene30004, Tp57577_TGAC_v2_gene32088, Tp57577_TGAC_v2_gene27337, Tp57577_TGAC_v2_gene12496, Tp57577_TGAC_v2_gene28999, Tp57577_TGAC_v2_gene13114,
Tp57577_TGAC_v2_gene26083, Tp57577_TGAC_v2_gene9903, Tp57577_TGAC_v2_gene20180, Tp57577_TGAC_v2_gene30836, Tp57577_TGAC_v2_gene26167, Tp57577_TGAC_v2_gene17269, Tp57577_TGAC_v2_gene39642, Tp57577_TGAC_v2_gene8301, Tp57577_TGAC_v2_gene19338, Tp57577_TGAC_v2_gene27137, Tp57577_TGAC_v2_gene35520, Tp57577_TGAC_v2_gene24407, Tp57577_TGAC_v2_gene15777, Tp57577_TGAC_v2_gene31444, Tp57577_TGAC_v2_gene24051, Tp57577_TGAC_v2_gene17307, Tp57577_TGAC_v2_gene38105, Tp57577_TGAC_v2_gene157, Tp57577_TGAC_v2_gene29799, Tp57577_TGAC_v2_gene8349, Tp57577_TGAC_v2_gene9797, Tp57577_TGAC_v2_gene8722, Tp57577_TGAC_v2_gene13497, Tp57577_TGAC_v2_gene31019, Tp57577_TGAC_v2_gene15969,
Tp57577_TGAC_v2_gene16239, Tp57577_TGAC_v2_gene35855, Tp57577_TGAC_v2_gene26677, Tp57577_TGAC_v2_gene21590, Tp57577_TGAC_v2_gene19604, Tp57577_TGAC_v2_gene21362, Tp57577_TGAC_v2_gene34886, Tp57577_TGAC_v2_gene9929, Tp57577_TGAC_v2_gene3210, Tp57577_TGAC_v2_gene29974, Tp57577_TGAC_v2_gene22641, Tp57577_TGAC_v2_gene6083, Tp57577_TGAC_v2_gene547, Tp57577_TGAC_v2_gene5076, Tp57577_TGAC_v2_gene20663, Tp57577_TGAC_v2_gene216, Tp57577_TGAC_v2_gene33536, Tp57577_TGAC_v2_gene215, Tp57577_TGAC_v2_gene9034, Tp57577_TGAC_v2_gene23914, Tp57577_TGAC_v2_gene27339, Tp57577_TGAC_v2_gene25660, Tp57577_TGAC_v2_gene10207, Tp57577_TGAC_v2_gene24357, Tp57577_TGAC_v2_gene30110,
Tp57577_TGAC_v2_gene34842, Tp57577_TGAC_v2_gene17601, Tp57577_TGAC_v2_gene22164, Tp57577_TGAC_v2_gene21601, Tp57577_TGAC_v2_gene29580, Tp57577_TGAC_v2_gene10529, Tp57577_TGAC_v2_gene34921, Tp57577_TGAC_v2_gene26348, Tp57577_TGAC_v2_gene14130, Tp57577_TGAC_v2_gene11386, Tp57577_TGAC_v2_gene27001, Tp57577_TGAC_v2_gene6850, Tp57577_TGAC_v2_gene3043, Tp57577_TGAC_v2_gene36912, Tp57577_TGAC_v2_gene5012, Tp57577_TGAC_v2_gene31114, Tp57577_TGAC_v2_gene1153, Tp57577_TGAC_v2_gene26870, Tp57577_TGAC_v2_gene37288, Tp57577_TGAC_v2_gene31506, Tp57577_TGAC_v2_gene8698, Tp57577_TGAC_v2_gene37115, Tp57577_TGAC_v2_gene16406, Tp57577_TGAC_v2_gene25141, Tp57577_TGAC_v2_gene8559,
Tp57577_TGAC_v2_gene23505, Tp57577_TGAC_v2_gene5016, Tp57577_TGAC_v2_gene11920, Tp57577_TGAC_v2_gene10970, Tp57577_TGAC_v2_gene22074, Tp57577_TGAC_v2_gene39698, Tp57577_TGAC_v2_gene30012, Tp57577_TGAC_v2_gene33430, Tp57577_TGAC_v2_gene24973, Tp57577_TGAC_v2_gene35565, Tp57577_TGAC_v2_gene34861, Tp57577_TGAC_v2_gene1769, Tp57577_TGAC_v2_gene13451, Tp57577_TGAC_v2_gene10275, Tp57577_TGAC_v2_gene129, Tp57577_TGAC_v2_gene6415, Tp57577_TGAC_v2_gene17136, Tp57577_TGAC_v2_gene13501, Tp57577_TGAC_v2_gene30244, Tp57577_TGAC_v2_gene34713, Tp57577_TGAC_v2_gene3922, Tp57577_TGAC_v2_gene38405, Tp57577_TGAC_v2_gene9961, Tp57577_TGAC_v2_gene20946, Tp57577_TGAC_v2_gene3592,
Tp57577_TGAC_v2_gene790, Tp57577_TGAC_v2_gene24015, Tp57577_TGAC_v2_gene26536, Tp57577_TGAC_v2_gene19416, Tp57577_TGAC_v2_gene22028, Tp57577_TGAC_v2_gene5472, Tp57577_TGAC_v2_gene24886, Tp57577_TGAC_v2_gene8954, Tp57577_TGAC_v2_gene8008, Tp57577_TGAC_v2_gene9671, Tp57577_TGAC_v2_gene39136, Tp57577_TGAC_v2_gene24534, Tp57577_TGAC_v2_gene39794, Tp57577_TGAC_v2_gene13336, Tp57577_TGAC_v2_gene25302, Tp57577_TGAC_v2_gene12100, Tp57577_TGAC_v2_gene26710, Tp57577_TGAC_v2_gene12726, Tp57577_TGAC_v2_gene13773, Tp57577_TGAC_v2_gene39931, Tp57577_TGAC_v2_gene10212, Tp57577_TGAC_v2_gene19379, Tp57577_TGAC_v2_gene37491, Tp57577_TGAC_v2_gene22131, Tp57577_TGAC_v2_gene8557,
Tp57577_TGAC_v2_gene29436, Tp57577_TGAC_v2_gene2701, Tp57577_TGAC_v2_gene26091, Tp57577_TGAC_v2_gene22882, Tp57577_TGAC_v2_gene25514, Tp57577_TGAC_v2_gene28983, Tp57577_TGAC_v2_gene2346, Tp57577_TGAC_v2_gene15667, Tp57577_TGAC_v2_gene11328, Tp57577_TGAC_v2_gene32382, Tp57577_TGAC_v2_gene14758, Tp57577_TGAC_v2_gene28070, Tp57577_TGAC_v2_gene681, Tp57577_TGAC_v2_gene13118, Tp57577_TGAC_v2_gene35984, Tp57577_TGAC_v2_gene4610, Tp57577_TGAC_v2_gene27523, Tp57577_TGAC_v2_gene36856, Tp57577_TGAC_v2_gene7151, Tp57577_TGAC_v2_gene23417, Tp57577_TGAC_v2_gene2971, Tp57577_TGAC_v2_gene16649, Tp57577_TGAC_v2_gene27336, Tp57577_TGAC_v2_gene9315, Tp57577_TGAC_v2_gene11085,
Tp57577_TGAC_v2_gene38503, Tp57577_TGAC_v2_gene24430, Tp57577_TGAC_v2_gene29698, Tp57577_TGAC_v2_gene35819, Tp57577_TGAC_v2_gene36175, Tp57577_TGAC_v2_gene8062, Tp57577_TGAC_v2_gene39582, Tp57577_TGAC_v2_gene36032, Tp57577_TGAC_v2_gene14023, Tp57577_TGAC_v2_gene24007, Tp57577_TGAC_v2_gene4095, Tp57577_TGAC_v2_gene12008, Tp57577_TGAC_v2_gene23943, Tp57577_TGAC_v2_gene28118, Tp57577_TGAC_v2_gene35115, Tp57577_TGAC_v2_gene36292, Tp57577_TGAC_v2_gene12820, Tp57577_TGAC_v2_gene20726, Tp57577_TGAC_v2_gene2852, Tp57577_TGAC_v2_gene22530, Tp57577_TGAC_v2_gene6356, Tp57577_TGAC_v2_gene2635, Tp57577_TGAC_v2_gene5806, Tp57577_TGAC_v2_gene12098, Tp57577_TGAC_v2_gene29169,
Tp57577_TGAC_v2_gene33211, Tp57577_TGAC_v2_gene6762, Tp57577_TGAC_v2_gene22843, Tp57577_TGAC_v2_gene27491, Tp57577_TGAC_v2_gene31967, Tp57577_TGAC_v2_gene8352, Tp57577_TGAC_v2_gene37877, Tp57577_TGAC_v2_gene3249, Tp57577_TGAC_v2_gene25349, Tp57577_TGAC_v2_gene16643, Tp57577_TGAC_v2_gene19108, Tp57577_TGAC_v2_gene32405, Tp57577_TGAC_v2_gene26760, Tp57577_TGAC_v2_gene19721, Tp57577_TGAC_v2_gene8240, Tp57577_TGAC_v2_gene14906, Tp57577_TGAC_v2_gene23986, Tp57577_TGAC_v2_gene20048, Tp57577_TGAC_v2_gene32446, Tp57577_TGAC_v2_gene2993, Tp57577_TGAC_v2_gene15169, Tp57577_TGAC_v2_gene27257, Tp57577_TGAC_v2_gene17337, Tp57577_TGAC_v2_gene18124, Tp57577_TGAC_v2_gene9310,
Tp57577_TGAC_v2_gene38598, Tp57577_TGAC_v2_gene33973, Tp57577_TGAC_v2_gene14637, Tp57577_TGAC_v2_gene23816, Tp57577_TGAC_v2_gene11685, Tp57577_TGAC_v2_gene19745, Tp57577_TGAC_v2_gene17666, Tp57577_TGAC_v2_gene5529, Tp57577_TGAC_v2_gene14904, Tp57577_TGAC_v2_gene2377, Tp57577_TGAC_v2_gene22197, Tp57577_TGAC_v2_gene21265, Tp57577_TGAC_v2_gene16014, Tp57577_TGAC_v2_gene32033, Tp57577_TGAC_v2_gene25300, Tp57577_TGAC_v2_gene1593, Tp57577_TGAC_v2_gene35684, Tp57577_TGAC_v2_gene27293, Tp57577_TGAC_v2_gene24248, Tp57577_TGAC_v2_gene23082, Tp57577_TGAC_v2_gene17710, Tp57577_TGAC_v2_gene21526, Tp57577_TGAC_v2_gene27036, Tp57577_TGAC_v2_gene12192, Tp57577_TGAC_v2_gene11415,
Tp57577_TGAC_v2_gene29499, Tp57577_TGAC_v2_gene4468, Tp57577_TGAC_v2_gene32878, Tp57577_TGAC_v2_gene21930, Tp57577_TGAC_v2_gene2513, Tp57577_TGAC_v2_gene39605, Tp57577_TGAC_v2_gene37346, Tp57577_TGAC_v2_gene37028, Tp57577_TGAC_v2_gene6942, Tp57577_TGAC_v2_gene27453, Tp57577_TGAC_v2_gene25791, Tp57577_TGAC_v2_gene22017, Tp57577_TGAC_v2_gene6174, Tp57577_TGAC_v2_gene10403, Tp57577_TGAC_v2_gene40379, Tp57577_TGAC_v2_gene2199, Tp57577_TGAC_v2_gene11249, Tp57577_TGAC_v2_gene27508, Tp57577_TGAC_v2_gene5326, Tp57577_TGAC_v2_gene28855, Tp57577_TGAC_v2_gene18800, Tp57577_TGAC_v2_gene15105, Tp57577_TGAC_v2_gene673, Tp57577_TGAC_v2_gene31502, Tp57577_TGAC_v2_gene15182,
Tp57577_TGAC_v2_gene8721, Tp57577_TGAC_v2_gene39196, Tp57577_TGAC_v2_gene11266, Tp57577_TGAC_v2_gene9871, Tp57577_TGAC_v2_gene12873, Tp57577_TGAC_v2_gene14527, Tp57577_TGAC_v2_gene2106, Tp57577_TGAC_v2_gene15648, Tp57577_TGAC_v2_gene7105, Tp57577_TGAC_v2_gene30167, Tp57577_TGAC_v2_gene29791, Tp57577_TGAC_v2_gene24202, Tp57577_TGAC_v2_gene4236, Tp57577_TGAC_v2_gene18028, Tp57577_TGAC_v2_gene13749, Tp57577_TGAC_v2_gene3493, Tp57577_TGAC_v2_gene19495, Tp57577_TGAC_v2_gene6115, Tp57577_TGAC_v2_gene29103, Tp57577_TGAC_v2_gene22369, Tp57577_TGAC_v2_gene9838, Tp57577_TGAC_v2_gene24909, Tp57577_TGAC_v2_gene2123, Tp57577_TGAC_v2_gene38133, Tp57577_TGAC_v2_gene7241,
Tp57577_TGAC_v2_gene36536, Tp57577_TGAC_v2_gene2933, Tp57577_TGAC_v2_gene16022, Tp57577_TGAC_v2_gene32749, Tp57577_TGAC_v2_gene34564, Tp57577_TGAC_v2_gene13140, Tp57577_TGAC_v2_gene27460, Tp57577_TGAC_v2_gene26454, Tp57577_TGAC_v2_gene10611, Tp57577_TGAC_v2_gene31644, Tp57577_TGAC_v2_gene33593, Tp57577_TGAC_v2_gene1498, Tp57577_TGAC_v2_gene12134, Tp57577_TGAC_v2_gene35497, Tp57577_TGAC_v2_gene13614, Tp57577_TGAC_v2_gene23244, Tp57577_TGAC_v2_gene37146, Tp57577_TGAC_v2_gene14072, Tp57577_TGAC_v2_gene26285, Tp57577_TGAC_v2_gene38736, Tp57577_TGAC_v2_gene26967, Tp57577_TGAC_v2_gene30524, Tp57577_TGAC_v2_gene16226, Tp57577_TGAC_v2_gene26132, Tp57577_TGAC_v2_gene27881,
Tp57577_TGAC_v2_gene14216, Tp57577_TGAC_v2_gene14584, Tp57577_TGAC_v2_gene6283, Tp57577_TGAC_v2_gene19229, Tp57577_TGAC_v2_gene19528, Tp57577_TGAC_v2_gene28429, Tp57577_TGAC_v2_gene6068, Tp57577_TGAC_v2_gene4277, Tp57577_TGAC_v2_gene21744, Tp57577_TGAC_v2_gene12179, Tp57577_TGAC_v2_gene11020, Tp57577_TGAC_v2_gene32531, Tp57577_TGAC_v2_gene20228, Tp57577_TGAC_v2_gene34474, Tp57577_TGAC_v2_gene12233, Tp57577_TGAC_v2_gene31044, Tp57577_TGAC_v2_gene36647, Tp57577_TGAC_v2_gene4233, Tp57577_TGAC_v2_gene5120, Tp57577_TGAC_v2_gene16497, Tp57577_TGAC_v2_gene34810, Tp57577_TGAC_v2_gene34888, Tp57577_TGAC_v2_gene27373, Tp57577_TGAC_v2_gene21778, Tp57577_TGAC_v2_gene35742,
Tp57577_TGAC_v2_gene38554, Tp57577_TGAC_v2_gene28508, Tp57577_TGAC_v2_gene9826, Tp57577_TGAC_v2_gene8649, Tp57577_TGAC_v2_gene2001, Tp57577_TGAC_v2_gene29051, Tp57577_TGAC_v2_gene3702, Tp57577_TGAC_v2_gene23966, Tp57577_TGAC_v2_gene15712, Tp57577_TGAC_v2_gene36763, Tp57577_TGAC_v2_gene10660, Tp57577_TGAC_v2_gene36608, Tp57577_TGAC_v2_gene12630, Tp57577_TGAC_v2_gene22225, Tp57577_TGAC_v2_gene8621, Tp57577_TGAC_v2_gene29521, Tp57577_TGAC_v2_gene29085, Tp57577_TGAC_v2_gene39016, Tp57577_TGAC_v2_gene12493
